A KEGG organism pathway
Organism: Paracoccus mutanolyticus (Prokaryotes > Bacteria > Alphaproteobacteria > Paracoccus)
Derived from the reference map by orthology, which does not show that the pathway is active here.
Only part of this genome's gene assignments is listed here.

Reaction sequence 1:
(1) Phosphatidylethanolamine => Phosphatidyl-N-methylethanolamine. S-Adenosyl-L-methionine + Phosphatidylethanolamine <=> S-Adenosyl-L-homocysteine + Phosphatidyl-N-methylethanolamine (R02056, EC 2.1.1.17). Catalysed by phosphatidylethanolamine/phosphatidyl-N-methylethanolamine N-methyltransferase: DPM13_04470.
(2) Phosphatidyl-N-methylethanolamine => Phosphatidyl-N-dimethylethanolamine. S-Adenosyl-L-methionine + Phosphatidyl-N-methylethanolamine <=> S-Adenosyl-L-homocysteine + Phosphatidyl-N-dimethylethanolamine (R03424, EC 2.1.1.71). Catalysed by phosphatidylethanolamine/phosphatidyl-N-methylethanolamine N-methyltransferase: DPM13_04470.
(3) Phosphatidyl-N-dimethylethanolamine => Phosphatidylcholine. S-Adenosyl-L-methionine + Phosphatidyl-N-dimethylethanolamine <=> S-Adenosyl-L-homocysteine + Phosphatidylcholine (R01320, EC 2.1.1.71). Catalysed by phosphatidylethanolamine/phosphatidyl-N-methylethanolamine N-methyltransferase: DPM13_04470.

Further reactions:
* 1-Acyl-sn-glycerol 3-phosphate => Phosphatidate. Phosphatidate + CoA <=> 1-Acyl-sn-glycerol 3-phosphate + Acyl-CoA (R02241, EC 2.3.1.51). Catalysed by 1-acyl-sn-glycerol-3-phosphate acyltransferase: DPM13_05280.
* CDP-diacylglycerol => Phosphatidylglycerophosphate. CDP-diacylglycerol + sn-Glycerol 3-phosphate <=> CMP + Phosphatidylglycerophosphate (R01801, EC 2.7.8.5). Catalysed by CDP-diacylglycerol---glycerol-3-phosphate 3-phosphatidyltransferase: pgsA (DPM13_10455).
* Phosphatidylglycerophosphate => Phosphatidylglycerol. Phosphatidylglycerophosphate + H2O <=> Phosphatidylglycerol + Orthophosphate (R02029, EC 3.1.3.27). Catalysed by phosphatidylglycerophosphatase A: DPM13_00190.

Other genes on the map:
* DPM13_18365: alpha/beta hydrolase [K01048; EC 3.1.1.5]

The pathway described above: Glycerophospholipid metabolism - Paracoccus mutanolyticus
KEGG pathway pmut00564
Class: Metabolism > Lipid metabolism

Modules complete in this genome:
* Phosphatidylcholine (PC) biosynthesis, PE => PC (M00091)
